Organism: Phoenix dactylifera. Proteins placed by automatic annotation (unreviewed entries).

Sub-pathway: L-glutamate 5-semialdehyde from L-glutamate
Step 2 of 2: glutamate-5-semialdehyde dehydrogenase (EC 1.2.1.41); glutamate 5-kinase (EC 2.7.2.11). Genes: LOC103704121 (A0A8B7BU72), LOC103697558 (A0A8B8J092), LOC120112739 (A0A8B9ASB1)
  L-glutamate 5-semialdehyde + phosphate + NADP(+) = L-glutamyl 5-phosphate + NADPH + H(+) [RHEA:19541]
  L-glutamate + ATP = L-glutamyl 5-phosphate + ADP [RHEA:14877]

Sub-pathway: L-glutamate 5-semialdehyde from L-ornithine
Step 1 of 1: ornithine aminotransferase (EC 2.6.1.13). Genes: LOC103703725 (A0A8B8Z8U3)
  a 2-oxocarboxylate + L-ornithine = L-glutamate 5-semialdehyde + an L-alpha-amino acid [RHEA:13877]

Sub-pathway: L-proline from L-glutamate 5-semialdehyde
Step 1 of 1: pyrroline-5-carboxylate reductase (EC 1.5.1.2). Genes: LOC103723388 (A0A8B8IYQ0)
  L-proline + NAD(+) = (S)-1-pyrroline-5-carboxylate + NADH + 2 H(+) [RHEA:14105]
  L-proline + NADP(+) = (S)-1-pyrroline-5-carboxylate + NADPH + 2 H(+) [RHEA:14109]
Step 1 of 1: pyrroline-5-carboxylate reductase (EC 1.5.1.2). Genes: LOC103714652 (A0A8B7CJ15), LOC103723388 (A0A8B7D3U9)
  L-proline + NADP(+) = (S)-1-pyrroline-5-carboxylate + NADPH + 2 H(+) [RHEA:14109]
  L-proline + NAD(+) = (S)-1-pyrroline-5-carboxylate + NADH + 2 H(+) [RHEA:14105]

Pathway: L-proline biosynthesis (amino-acid biosynthesis) in Phoenix dactylifera.
